Acarbose and validamycin biosynthesis - Deinococcus rubellus
KEGG pathway drb00525
Organism: Deinococcus rubellus (Prokaryotes > Bacteria > Deinococcota > Deinococcus)
Derived from the reference map by orthology, which does not show that the pathway is active here.
Class: Metabolism > Biosynthesis of other secondary metabolites

Reactions
- D-Glucose 1-phosphate => dTDP-glucose. dTTP + D-Glucose 1-phosphate <=> Diphosphate + dTDP-glucose (R02328, EC 2.7.7.24). Catalysed by glucose-1-phosphate thymidylyltransferase: rfbA (N0D28_10310), N0D28_10350.
- dTDP-glucose => dTDP-4-oxo-6-deoxy-D-glucose. dTDP-glucose <=> dTDP-4-oxo-6-deoxy-D-glucose + H2O (R06513, EC 4.2.1.46). Catalysed by dTDP-glucose 4,6-dehydratase: rfbB (N0D28_10315).
